DNA replication in Hydrogenophaga crocea

Class: Genetic information processing. Proteins placed by automatic annotation (unreviewed entries).

Member: ribonucleoside-diphosphate reductase (EC 1.17.4.1). Genes: G9Q37_12480 (A0A6G8II71), G9Q37_12485 (A0A6G8IIC8)
  a 2'-deoxyribonucleoside 5'-diphosphate + [thioredoxin]-disulfide + H2O = a ribonucleoside 5'-diphosphate + [thioredoxin]-dithiol [RHEA:23252]
